Pathway: Phosphonate and phosphinate metabolism - Metabacillus rhizosphaerae
KEGG pathway mrl00440
Organism: Metabacillus rhizosphaerae (Prokaryotes > Bacteria > Bacilli > Metabacillus)
The steps and any description are KEGG's general ones. This genome's genes are matched to them by orthology.
Class: Metabolism > Metabolism of other amino acids

[Reactions]
  Phosphoenolpyruvate <=> 3-Phosphonopyruvate (R00661, EC 5.4.2.9). Catalysed by phosphoenolpyruvate phosphomutase: aepX (WCV66_23100).
  3-Phosphonopyruvate => Phosphonoacetaldehyde. 3-Phosphonopyruvate <=> Phosphonoacetaldehyde + CO2 (R04053, EC 4.1.1.82). Catalysed by phosphonopyruvate decarboxylase: aepY (WCV66_23095).
  Phosphonoacetaldehyde => Acetaldehyde. Phosphonoacetaldehyde + H2O <=> Acetaldehyde + Orthophosphate (R00747, EC 3.11.1.1). Catalysed by phosphonoacetaldehyde hydrolase: phnX (WCV66_04705).
  Methylphosphonate => alpha-D-Ribose 1-methylphosphonate 5-triphosphate. ATP + Methylphosphonate <=> alpha-D-Ribose 1-methylphosphonate 5-triphosphate + Adenine (R10185, EC 2.7.8.37). Catalysed by alpha-D-ribose 1-methylphosphonate 5-triphosphate synthase subunit PhnL: phnL (WCV66_00115); alpha-D-ribose 1-methylphosphonate 5-triphosphate synthase subunit PhnI: WCV66_00140; alpha-D-ribose 1-methylphosphonate 5-triphosphate synthase subunit PhnH: phnH (WCV66_00145); alpha-D-ribose 1-methylphosphonate 5-triphosphate synthase subunit PhnG: phnG (WCV66_00150).
  alpha-D-Ribose 1-methylphosphonate 5-triphosphate => alpha-D-Ribose 1-methylphosphonate 5-phosphate. alpha-D-Ribose 1-methylphosphonate 5-triphosphate + H2O <=> alpha-D-Ribose 1-methylphosphonate 5-phosphate + Diphosphate (R10186, EC 3.6.1.63). Catalysed by alpha-D-ribose 1-methylphosphonate 5-triphosphate diphosphatase: WCV66_00125.
  alpha-D-Ribose 1-methylphosphonate 5-phosphate => Methane + alpha-D-Ribose 1,2-cyclic phosphate 5-phosphate. alpha-D-Ribose 1-methylphosphonate 5-phosphate + S-Adenosyl-L-methionine + Reduced acceptor <=> alpha-D-Ribose 1,2-cyclic phosphate 5-phosphate + Methane + L-Methionine + 5'-Deoxyadenosine + Acceptor (R10204, EC 4.7.1.1). Catalysed by alpha-D-ribose 1-methylphosphonate 5-phosphate C-P lyase: WCV66_00135.
  alpha-D-Ribose 1,2-cyclic phosphate 5-phosphate => D-Ribose 2,5-bisphosphate. alpha-D-Ribose 1,2-cyclic phosphate 5-phosphate + H2O <=> D-Ribose 2,5-bisphosphate (R10972, EC 3.1.4.57). Catalysed by phosphoribosyl 1,2-cyclic phosphate 1,2-diphosphodiesterase: WCV66_00110.
  D-Ribose 2,5-bisphosphate => D-Ribose 5-phosphate. D-Ribose 2,5-bisphosphate + H2O <=> D-Ribose 5-phosphate + Orthophosphate (R10973, EC 3.1.4.57). Catalysed by phosphoribosyl 1,2-cyclic phosphate 1,2-diphosphodiesterase: WCV66_00110.
  2-Aminoethylphosphonate => Phosphonoacetaldehyde. 2-Aminoethylphosphonate + Pyruvate <=> Phosphonoacetaldehyde + L-Alanine (R04152, EC 2.6.1.37). Catalysed by 2-aminoethylphosphonate-pyruvate transaminase: phnW (WCV66_04710), WCV66_23090.
